Organism: Wolbachia pipientis. Proteins placed by automatic annotation (unreviewed entries).

Sub-pathway: UDP-N-acetyl-alpha-D-glucosamine from N-acetyl-alpha-D-glucosamine 1-phosphate
Step 1 of 1: UDP-N-acetylglucosamine diphosphorylase (EC 2.7.7.23); glucosamine-1-phosphate N-acetyltransferase (EC 2.3.1.157). Genes: glmU (BIY23_04695, A0A1E7QKV8)
  N-acetyl-alpha-D-glucosamine 1-phosphate + UTP + H(+) = UDP-N-acetyl-alpha-D-glucosamine + diphosphate [RHEA:13509]
  alpha-D-glucosamine 1-phosphate + acetyl-CoA = N-acetyl-alpha-D-glucosamine 1-phosphate + CoA + H(+) [RHEA:13725]

Pathway: UDP-N-acetyl-alpha-D-glucosamine biosynthesis (nucleotide-sugar biosynthesis) in Wolbachia pipientis.
